L-homocysteine biosynthesis in Burkholderia dolosa

Class: Amino-acid biosynthesis. Proteins placed by automatic annotation (unreviewed entries).

Sub-pathway: L-homocysteine from S-adenosyl-L-homocysteine
Step 1 of 1: adenosylhomocysteinase (EC 3.13.2.1). Genes: ahcY (I6K02_07355, A0A892IBR8)
  S-adenosyl-L-homocysteine + H2O = L-homocysteine + adenosine [RHEA:21708]
